FAD biosynthesis in Balaenoptera acutorostrata

Class: Cofactor biosynthesis. Proteins placed by automatic annotation (unreviewed entries).

Sub-pathway: FAD from FMN
Step 1 of 1: FAD synthase (EC 2.7.7.2). Genes: FLAD1 (A0A383ZTR7)
  FMN + ATP + H(+) = FAD + diphosphate [RHEA:17237]
